Vitamin B6 metabolism in Bacteroides uniformis ERR2221138
Subsystem of AGORA2 Bacteroides uniformis ERR2221138, a genome-scale metabolic model of Bacteroides uniformis ERR2221138, version 2.01. It holds 13 reactions and 8 genes.

reaction | equation | compartment | EC | gene rule | PMID
E4PD: Erythrose 4-phosphate dehydrogenase | D-Erythrose 4-phosphate + Water + Nicotinamide adenine dinucleotide ⇌ 4-Phospho-D-erythronate + 2 proton + Nicotinamide adenine dinucleotide - reduced | cytosol | 1.2.1.72 | ERR2221138.contigs.RAST.CDS.1014 | -
PERD: Erythronate 4-phosphate (4per) dehydrogenase | 4-Phospho-D-erythronate + Nicotinamide adenine dinucleotide ⇌ proton + Nicotinamide adenine dinucleotide - reduced + 2-Oxo-3-hydroxy-4-phosphobutanoate | cytosol | 1.1.1.290 | ERR2221138.contigs.RAST.CDS.2486 | -
OHPBAT: O-Phospho-4-hydroxy-L-threonine:2-oxoglutarate aminotransferase | L-glutamate + 2-Oxo-3-hydroxy-4-phosphobutanoate ⇌ 2-Oxoglutarate + O-Phospho-4-hydroxy-L-threonine | cytosol | 2.6.1.52 | ERR2221138.contigs.RAST.CDS.1473 | -
4HTHRS: 4-Hydroxy-L-threonine synthase | Water + O-Phospho-4-hydroxy-L-threonine → 4-Hydroxy-L-threonine + hydrogenphosphate | cytosol | 4.2.3.1 | ERR2221138.contigs.RAST.CDS.556 | -
PHTHRDH: NAD-dependent threonine 4-phosphate dehydrogenase | Nicotinamide adenine dinucleotide + O-Phospho-4-hydroxy-L-threonine ⇌ 2-Amino-3-oxo-4-phosphonooxybutyrate + proton + Nicotinamide adenine dinucleotide - reduced | cytosol | 1.1.1.262 | ERR2221138.contigs.RAST.CDS.3893 | -
PDX5PSYN: pyridoxine 5-phosphate synthase | 3-Amino-2-oxopropyl phosphate + 1-deoxy-D-xylulose 5-phosphate → 2 Water + proton + Pyridoxine 5-phosphate + hydrogenphosphate | cytosol | 2.6.99.2 | ERR2221138.contigs.RAST.CDS.3274 | -
PDX5PO: Pyridoxine 5-Phosphate Oxidase | O2 + Pyridoxine 5-phosphate → Hydrogen peroxide + Pyridoxal 5-phosphate | cytosol | 1.4.3.5 | ERR2221138.contigs.RAST.CDS.1501 | -
PDX5PO2: pyridoxine 5-phosphate oxidase (anaerboic | Nicotinamide adenine dinucleotide + Pyridoxine 5-phosphate → proton + Nicotinamide adenine dinucleotide - reduced + Pyridoxal 5-phosphate | cytosol | 1.4.3.5 | - | -
PLPS: Pyridoxine biosynthesis glutamine amidotransferase | Glyceraldehyde 3-phosphate + L-glutamine + D-ribulose 5-phosphate(2-) → L-glutamate + 3 Water + proton + hydrogenphosphate + Pyridoxal 5-phosphate | cytosol | 2.4.2.- | - | -
PYDAMK: Pyridoxamine Kinase | ATP + Pyridoxamine → ADP + proton + Pyridoxamine 5-phosphate | cytosol | 2.7.1.35 | ERR2221138.contigs.RAST.CDS.884 | -
PYAM5POr: Pyridoxamine 5-Phosphate Oxidase | Water + O2 + Pyridoxamine 5-phosphate → Hydrogen peroxide + Ammonium + Pyridoxal 5-phosphate | cytosol | 1.4.3.5 | ERR2221138.contigs.RAST.CDS.1501 | -
PYDXK: Pyridoxal Kinase | ATP + Pyridoxal → ADP + proton + Pyridoxal 5-phosphate | cytosol | 2.7.1.35 | ERR2221138.contigs.RAST.CDS.884 | -
PYDXNK: Pyridoxine Kinase | ATP + Pyridoxine → ADP + proton + Pyridoxine 5-phosphate | cytosol | 2.7.1.35 | ERR2221138.contigs.RAST.CDS.884 | -